# Protein modification > targeting peptide maturation

Organism: Coffea canephora
Source: MapMan bin assignment (PLAZA 5.0)

Protein modification > targeting peptide maturation > endomembrane system (23):
- Cc00_g01600
- Cc00_g09850
- Cc00_g19040
- Cc00_g20390
- Cc00_g31500
- Cc00_g32870
- Cc01_g00310
- Cc01_g05530
- Cc02_g02810
- Cc02_g06900
- Cc02_g06910
- Cc02_g38090
- Cc03_g10520
- Cc04_g04210
- Cc06_g08610
- Cc06_g09760
- Cc07_g13210
- Cc07_g18520
- Cc08_g14830
- Cc08_g14840
- Cc09_g04480
- Cc09_g06290
- Cc11_g00910

Protein modification > targeting peptide maturation > mitochondrion (10):
- Cc02_g04060
- Cc02_g18640
- Cc02_g35260
- Cc05_g10500
- Cc06_g10740
- Cc06_g11060
- Cc06_g17370
- Cc07_g00160
- Cc07_g03950
- Cc09_g08900

Protein modification > targeting peptide maturation > plastid (9):
- Cc02_g06740
- Cc03_g06830
- Cc04_g05970
- Cc05_g04360
- Cc06_g09800
- Cc06_g16540
- Cc06_g17170
- Cc09_g09570
- Cc10_g03740

Identifier: 18.11
Parent bin: Protein modification
Child terms with annotated genes: Protein modification > targeting peptide maturation > endomembrane system (23); Protein modification > targeting peptide maturation > mitochondrion (10); Protein modification > targeting peptide maturation > plastid (9)
